Urate degradation in Decorospora gaudefroyi

Class: Purine metabolism. Proteins placed by automatic annotation (unreviewed entries).

Sub-pathway: (S)-allantoin from urate
Step 1 of 3: factor independent urate hydroxylase (EC 1.7.3.3). Genes: BDW02DRAFT_566225 (A0A6A5KJM8)
  urate + O2 + H2O = 5-hydroxyisourate + H2O2 [RHEA:21368]
